Dtnbp1
Organism: Rattus norvegicus (translated from human by orthology)
Identifier: Q5M834
Protein name: Dysbindin

Regulation collected from pathway and interaction resources:
1. F7F4N6 inhibits Dtnbp1 [HINT, Lit-BM-17, SIGNOR; PMID 19349376, 33961781, 26186194]
2. Vrk2 inhibits Dtnbp1 [PhosphoSite, SIGNOR, Sparser; PMID 30062698]
3. A0A0G2JSI8 regulates transcription of Dtnbp1 [HTRIdb; PMID 20610535]
4. Foxp3 regulates transcription of Dtnbp1 [HTRIdb; PMID 20554955]
5. Phosphorylation at Ser298 by Vrk2 [PhosphoSite, SIGNOR, Sparser; PMID 30062698]
6. Phosphorylation at Ser300 by Vrk2 [PhosphoSite, SIGNOR, Sparser; PMID 30062698]
7. Binding partners, no direction known: A0A0G2JTE5 [HINT, SPIKE; PMID 15102850, 22203680, 33961781, 17145710]; A6I5C4 [DOMINO, SPIKE; PMID 17474147]; A6IBT1 [HINT, IntAct; PMID 33961781, 25416956]; A6JBJ1 [BioGRID, HINT, Lit-BM-17; PMID 21502952, 26871637, 24722188]; Abi3 [HPRD, SPIKE; PMID 16189514]; Arfip2 [HPRD, SPIKE; PMID 16189514]; Bloc1s3 [HINT, SPIKE; PMID 15102850, 22203680, 33961781, 17145710]; Bloc1s5 [HINT, HPRD, IntAct, Lit-BM-17, SPIKE; PMID 15102850, 16448387, 22203680, 33961781, 26186194, 17145710]; Ccnd3 [HPRD, SPIKE; PMID 16189514]; Dgcr6 [HPRD, SPIKE; PMID 16189514]; Dtna [HINT, HPRD, SPIKE; PMID 16448387, 33961781, 11316798, 16713569]; Dtnb [HINT, HPRD; PMID 16448387, 11316798]; Exoc4 [HINT, Lit-BM-17, SPIKE; PMID 33961781, 17043677, 26186194]; Exoc7 [HINT, Lit-BM-17; PMID 33961781, 17043677, 26186194]; Nck1 [DOMINO, SPIKE; PMID 17474147]; Plcg1 [DOMINO, InnateDB, SPIKE; PMID 17474147]; Sybu [HINT, Lit-BM-17, SPIKE; PMID 33961781, 17043677, 26186194]; Txlnb [HINT, IntAct; PMID 33961781, 25416956]